Organism: Chlamydomonas reinhardtii
Source: MapMan bin assignment (MapMan 3, JGI v5.5)

Genes assigned to this bin (1):
- CHLRE_04g229700v5 (uncharacterized protein)

MapMan bin: glycolysis > cytosolic branch > UGPase
Identifier: 4.1.1
Parent bin: glycolysis > cytosolic branch
